Pathway: Retinol metabolism - Microtus oregoni (creeping vole)
KEGG pathway morg00830
Organism: Microtus oregoni (creeping vole) (Eukaryotes > Animals > Mammals > Rodents)
Genes are placed on KEGG's reference pathway by orthology. The organism may not use every step.
Class: Metabolism > Metabolism of cofactors and vitamins

Reactions:
* beta-Carotene => Retinal. beta-Carotene + Oxygen <=> 2 Retinal (R00032, EC 1.13.11.63). Catalysed by beta-carotene 15,15'-dioxygenase: Bco1 (121447173).
* Retinoate => all-trans-Retinoyl-beta-glucuronide. Retinoate + UDP-glucuronate <=> all-trans-Retinoyl-beta-glucuronide + UDP (R02902, EC 2.4.1.17). Catalysed by glucuronosyltransferase: 121446879, 121446881, 121447020, 121447314, 121447552, 121447554, 121447555, 121460674, 121460703, 121460704, 121460705, 121460706, 121460707, 121460722, 121460723, 121460730, 121460734, 121460735, 121460758, 121460764, 121460803, 121460818, 121460879, 121460913.
* Retinoate => all-trans-18-Hydroxyretinoic acid. Retinoate + [Reduced NADPH---hemoprotein reductase] + Oxygen <=> all-trans-18-Hydroxyretinoic acid + [Oxidized NADPH---hemoprotein reductase] + H2O (R08390, EC 1.14.14.1, 1.14.14.-). Catalysed by cytochrome P450 family 1 subfamily A1: 121445349; cytochrome P450 family 26 subfamily A: 121454425; cytochrome P450 family 26 subfamily B: 121441592; cytochrome P450 family 26 subfamily C: 121453773.
* Retinoate => all-trans-5,6-Epoxyretinoic acid. Retinoate + NADPH + H+ + Oxygen <=> all-trans-5,6-Epoxyretinoic acid + NADP+ + H2O (R08391, EC 1.14.14.1). Catalysed by cytochrome P450 family 2 subfamily S1: 121450219.
* Retinoate => all-trans-4-Hydroxyretinoic acid. Retinoate + [Reduced NADPH---hemoprotein reductase] + Oxygen <=> all-trans-4-Hydroxyretinoic acid + [Oxidized NADPH---hemoprotein reductase] + H2O (R08392, EC 1.14.14.1, 1.14.14.-). Catalysed by cytochrome P450 family 1 subfamily A1: 121445349; cytochrome P450 family 1 subfamily A2: 121445350, 121445351, 121445352; cytochrome P450 family 2 subfamily S1: 121450219; cytochrome P450 family 2 subfamily W1: 121444911; cytochrome P450 family 26 subfamily A: 121454425; cytochrome P450 family 26 subfamily B: 121441592; cytochrome P450 family 26 subfamily C: 121453773.
* Retinal => Retinoate. Retinal + Oxygen + H2O <=> Retinoate + Hydrogen peroxide (R02125, EC 1.2.3.1). Catalysed by aldehyde oxidase: 121444847, 121444853, 121444857, 121458912, 121458936, 121458975.
* 11-cis-Retinal <=> 11-cis-Retinol. 11-cis-Retinol + NAD+ <=> 11-cis-Retinal + NADH + H+ (R03048, EC 1.1.1.315, 1.1.1.-). Catalysed by 11-cis-retinol dehydrogenase / 3alpha-hydroxysteroid dehydrogenase: Rdh5 (121462246).
* 11-cis-Retinol => 11-cis-Retinyl palmitate. Palmitoyl-CoA + 11-cis-Retinol <=> CoA + 11-cis-Retinyl palmitate (R08381, EC 2.3.1.76). Catalysed by diacylglycerol O-acyltransferase 1: Dgat1 (121461251).
* 11-cis-Retinol => 11-cis-Retinyl palmitate. Palmitoylphosphatidylcholine + 11-cis-Retinol <=> 11-cis-Retinyl palmitate + 2-Acyl-sn-glycero-3-phosphocholine (R08389, EC 2.3.1.135). Catalysed by phosphatidylcholine-retinol O-acyltransferase: Lrat (121452675).
* 11-cis-Retinal <=> 11-cis-Retinol. 11-cis-Retinol + NADP+ <=> 11-cis-Retinal + NADPH + H+ (R08380, EC 1.1.1.-). Catalysed by retinol dehydrogenase 11: Rdh11 (121452360).
* 9-cis-Retinol <=> 9-cis-Retinal. 9-cis-Retinol + NAD+ <=> 9-cis-Retinal + NADH + H+ (R08382, EC 1.1.1.315). Catalysed by 11-cis-retinol dehydrogenase / 3alpha-hydroxysteroid dehydrogenase: Rdh5.
* 9-cis-Retinal => 9-cis-Retinoic acid. 9-cis-Retinal + Oxygen + H2O <=> 9-cis-Retinoic acid + Hydrogen peroxide (R08384, EC 1.2.3.1). Catalysed by aldehyde oxidase: 121444847, 121444853, 121444857, 121458912, 121458936, 121458975.
* 9-cis-Retinol <=> 9-cis-Retinal. 9-cis-Retinol + NADP+ <=> 9-cis-Retinal + NADPH + H+ (R08383, EC 1.1.1.-). Catalysed by dehydrogenase/reductase SDR family member 4: 121434866; retinol dehydrogenase 11: Rdh11; retinol dehydrogenase 12: Rdh12 (121452386).
* Retinol <=> Retinal. Retinol + NAD+ <=> Retinal + NADH + H+ (R02124, EC 1.1.1.1, 1.1.1.105). Catalysed by S-(hydroxymethyl)glutathione dehydrogenase / alcohol dehydrogenase: 121446608; retinol dehydrogenase / 3alpha-hydroxysteroid dehydrogenase: Dhrs9 (121433300); 17beta-estradiol 17-dehydrogenase / all-trans-retinol dehydrogenase (NAD+) / 3alpha(17beta)-hydroxysteroid dehydrogenase (NAD+): 121463305; alcohol dehydrogenase 1/7: 121445963, 121446657, 121446978, 121446988, 121450079; alcohol dehydrogenase 6: 121450022; alcohol dehydrogenase 4: 121450014; all-trans-retinol dehydrogenase (NAD+): 121451913; dehydrogenase/reductase SDR family member 7C: Dhrs7c (121456930).
* Retinol => Retinyl ester. Acyl-CoA + Retinol <=> CoA + Retinyl ester (R02366, EC 2.3.1.76). Catalysed by diacylglycerol O-acyltransferase 1: Dgat1; diacylglycerol O-acyltransferase 2-like protein 4: 121445371.
* Retinol <=> Retinyl palmitate. Palmitoyl-CoA + Retinol <=> CoA + Retinyl palmitate (R02367, EC 2.3.1.76). Catalysed by diacylglycerol O-acyltransferase 1: Dgat1; diacylglycerol O-acyltransferase 2-like protein 4: 121445371.
* Retinol => all-trans-13,14-Dihydroretinol. all-trans-13,14-Dihydroretinol + Acceptor <=> Retinol + Reduced acceptor (R07163, EC 1.3.99.23). Catalysed by all-trans-retinol 13,14-reductase: 121465329.
* Retinol <=> Retinal. Retinol + NADP+ <=> Retinal + NADPH + H+ (R08379, EC 1.1.1.300, 1.1.1.-). Catalysed by dehydrogenase/reductase SDR family member 4: 121434866; retinol dehydrogenase 8: Rdh8 (121451355); retinol dehydrogenase 11: Rdh11; retinol dehydrogenase 12: Rdh12; retinol dehydrogenase 13: Rdh13 (121450024).
* Retinol => Retinyl ester. Phosphatidylcholine + Retinol <=> 2-Acyl-sn-glycero-3-phosphocholine + Retinyl ester (R08387, EC 2.3.1.135). Catalysed by phosphatidylcholine-retinol O-acyltransferase: Lrat.
* Retinyl ester => 11-cis-Retinol. Retinyl ester + H2O <=> 11-cis-Retinol + Fatty acid (R08388, EC 3.1.1.64). Catalysed by retinoid isomerohydrolase / lutein isomerase: Rpe65 (121450683).
